L-glutamine biosynthesis III in Chlorella ohadii
Subsystem of Chlorella Ohadii GEM (fayazsoleymani/c_ohadii_GEM), a genome-scale metabolic model of Chlorella ohadii. It holds 8 reactions and 14 genes.
The model file names no subsystems; reactions are grouped by the subsystem or pathway that their identifiers have in BiGG, VMH, KEGG or MetaCyc, so a group may be only a fragment of its pathway.

- 2 Reduced-ferredoxins + 2 H+ + 2-oxoglutarate + L-glutamine → 2 Oxidized-ferredoxins + 2 L-glutamate in the thylakoidPlastid. glutamate synthase;glutamate synthase (ferredoxin) (EC 1.4.7.1), encoded by KAI7840705.1. KEGG R00021.
- phosphate + ATP + pyruvate → AMP + phosphoenolpyruvate + diphosphate + H+ in the cytoplasm. pyruvate phosphate dikinase;pyruvate orthophosphate dikinase (EC 2.7.9.1), encoded by KAI7845814.1. KEGG R00206.
- phosphoenolpyruvate [cytoplasm] + hydrogencarbonate [cytoplasm] → pmet_PEPCARBOX-RXN [0]. phosphoenolpyruvate carboxylase (EC 4.1.1.31), encoded by KAI7846334.1 or KAI7840424.1 or KAI7840423.1. KEGG R00345.
- 2-oxoglutarate + CO2 + NADPH → NADP+ + D-threo-isocitrate in the cytoplasm. NADP+-dependent isocitrate dehydrogenase;NADP-dependent isocitrate dehydrogenase (EC 1.1.1.42), encoded by KAI7835418.1. KEGG R00267.
- oxaloacetate [mitochondrion] + H2O [mitochondrion] + acetyl-CoA [mitochondrion] → pmet_CITSYN-RXN [0]. citrate synthase (EC 2.3.3.3, 2.3.3.16, 2.3.3.1), encoded by KAI7838041.1 or KAI7838690.1 or KAI7837259.1 or KAI7838692.1 or KAI7839387.1 or KAI7838691.1. KEGG R00351. Closed in the default model.
- citrate [mitochondrion] + 7.13179e-05 prot_KAI7840714.1 [0] → H2O [mitochondrion] + cis-Aconitate [mitochondrion]. citrate dehydratase;aconitase;aconitate hydratase;citrate hydro-lyase;citrate hydro-lyase (cis-aconitate-forming);Cytoplasmic aconitate hydratase, encoded by KAI7840319.1. KEGG R01325. Closed in the default model.
- H2O [mitochondrion] + cis-Aconitate [mitochondrion] + 6.92261e-05 prot_KAI7840564.1 [0] → D-threo-isocitrate [mitochondrion]. D-threo-isocitrate hydro-lyase (cis-aconitate-forming);aconitate hydratase;aconitase, encoded by KAI7840319.1. KEGG R01900. Closed in the default model.
- D-threo-isocitrate [mitochondrion] + NAD+ [mitochondrion] + 7.55822e-06 prot_KAI7844692.1 [0] → CO2 [mitochondrion] + NADH [mitochondrion] + 2-oxoglutarate [mitochondrion]. NAD+-dependent isocitrate dehydrogenase (EC 1.1.1.286, 1.1.1.41), encoded by KAI7838779.1. KEGG R00709.

Genes: KAI7838779.1, KAI7846334.1, KAI7840424.1, KAI7840423.1, KAI7840705.1, KAI7845814.1, KAI7835418.1, KAI7838041.1, KAI7838690.1, KAI7837259.1, KAI7838692.1, KAI7839387.1, KAI7838691.1, KAI7840319.1